N-acetylneuraminate degradation in Illadopsis cleaveri

Class: Amino-sugar metabolism. Proteins placed by automatic annotation (unreviewed entries).

Sub-pathway: D-fructose 6-phosphate from N-acetylneuraminate
Step 4 of 5: N-acetylglucosamine-6-phosphate deacetylase (EC 3.5.1.25). Genes: Amdhd2 (ILLCLE_R02362, A0A7L1C2A9)
  N-acetyl-D-glucosamine 6-phosphate + H2O = D-glucosamine 6-phosphate + acetate [RHEA:22936]
